Organism: Streptomyces paradoxus. Proteins placed by automatic annotation (unreviewed entries).

Sub-pathway: heme O from protoheme
Step 1 of 1: heme o synthase (EC 2.5.1.141). Genes: ctaB (HNR57_005589, A0A7W9TG20)
  heme b + (2E,6E)-farnesyl diphosphate + H2O = Fe(II)-heme o + diphosphate [RHEA:28070]

Pathway: heme O biosynthesis (porphyrin-containing compound metabolism) in Streptomyces paradoxus.
